Organism: Solibacillus silvestris StLB046. Proteins placed by automatic annotation (unreviewed entries).

Member: mannonate dehydratase (EC 4.2.1.8). Genes: uxuA (SSIL_0577, F2F8Q9)
  D-mannonate = 2-dehydro-3-deoxy-D-gluconate + H2O [RHEA:20097]
Member: glucuronate isomerase (EC 5.3.1.12). Genes: uxaC (SSIL_3025, F2F644)
  aldehydo-D-galacturonate = keto-D-tagaturonate [RHEA:27702]
  D-glucuronate = D-fructuronate [RHEA:13049]

Pathway: pentose and glucuronate interconversion (carbohydrate metabolism) in Solibacillus silvestris StLB046.
